UDP-alpha-D-glucuronate biosynthesis in Botryotinia narcissicola

Class: Nucleotide-sugar biosynthesis. Proteins placed by automatic annotation (unreviewed entries).

Sub-pathway: UDP-alpha-D-glucuronate from UDP-alpha-D-glucose
Step 1 of 1: UDP-glucose 6-dehydrogenase (EC 1.1.1.22). Genes: BOTNAR_0156g00130 (A0A4Z1IKT7)
  UDP-alpha-D-glucose + 2 NAD(+) + H2O = UDP-alpha-D-glucuronate + 2 NADH + 3 H(+) [RHEA:23596]
